A KEGG organism pathway
Organism: Hipposideros armiger (great roundleaf bat) (Eukaryotes > Animals > Mammals > Chiroptera)
Derived from the reference map by orthology, which does not show that the pathway is active here.

## Interactions and regulation (reference wiring, genes placed by orthology)
  Key: -> activation, -| inhibition, => induced expression, =| repressed expression, --- binding, -+- dissociation, ..> indirect effect, -/- lost interaction, ... state change.
  SLC8A2/SLC8A3/SLC8A1 is linked to Sodium cation and Calcium cation (relation type not given)
  Calcium cation is linked to PLCD4/PLCD1/PLCD3 and MCU (relation type not given)
  PLCD4/PLCD1/PLCD3 is linked to ITPR1/ITPR3/109372316 [ITPR2] via D-myo-Inositol 1,4,5-trisphosphate
  PLCD4/PLCD1/PLCD3 is linked to PRKCA/PRKCB/PRKCG via Diacylglycerol
  ITPR1/ITPR3/109372316 [ITPR2] is linked to Calcium cation (relation type not given)
  PRKCA/PRKCB/PRKCG is linked to Calcium cation (relation type not given)
  CHRM1 group (CHRM1, CHRM3, CHRM5, ADRB1, ADRB2, ADRB3, DRD1, HRH2, HTR5A, HTR6, HTR7, ADORA2A, ADORA2B, DRD5, 109392584 [DRD5]) -> GNAL/109380071 [GNAS]/109380072 [GNAS]
  GNAL/109380071 [GNAS]/109380072 [GNAS] -> ADCY1 group (ADCY1, ADCY2, ADCY3, ADCY4, ADCY7, ADCY8, ADCY9)
  ADCY1 group is linked to PRKACB/PRKACA via 3',5'-Cyclic AMP
  PRKACB/PRKACA -| PLN (phosphorylation)
  PLN -| ATP2A1/ATP2A2/ATP2A3
  ATP2A1/ATP2A2/ATP2A3 is linked to Calcium cation (relation type not given)
  ATP2B4 group (ATP2B4, ATP2B2, ATP2B1, ATP2B3) is linked to Calcium cation (relation type not given)
  STIM1/STIM2 -> ORAI1/ORAI2/ORAI3
  ORAI1/ORAI2/ORAI3 is linked to Calcium cation (relation type not given)
  SLN/MRLN/ARLN -| ATP2A1/ATP2A2/ATP2A3
  The complex of VDAC1 group (VDAC1, VDAC2, VDAC3, 109392355 [VDAC2]) + PPIF + SLC25A5 group (SLC25A5, SLC25A6, SLC25A31, SLC25A4, 109390884 [SLC25A4S]) is linked to Calcium cation (relation type not given)
  TNNC1/TNNC2 is linked to Calcium cation (relation type not given)
  CACNA1C group (CACNA1C, CACNA1D, CACNA1F, CACNA1S) is linked to Calcium cation (relation type not given)
  CACNA1C group -> RYR3 group (RYR3, 109395341 [RYR1], 109373962 [RYR2], 109377479 [RYR2])
  RYR3 group is linked to Calcium cation (relation type not given)
  CACNA1A/CACNA1B/CACNA1E is linked to Calcium cation (relation type not given)
  CACNA1G/CACNA1H/CACNA1I is linked to Calcium cation (relation type not given)
  GRIN1 group (GRIN1, GRIN2A, GRIN2B, GRIN2C, GRIN2D, GRIN3A, GRIN3B, P2RX1, P2RX2, P2RX3, P2RX4, P2RX5, P2RX6, P2RX7, 109372169 [CHRNA7]) is linked to Calcium cation (relation type not given)
  HRC --- 109375422 [TRDN]
  HRC --- ATP2A1/ATP2A2/ATP2A3
  PHKG2 group (PHKG2, PHKG1, PHKA1, PHKB, PHKA2) --- CALM3 group (CALM3, CALM1, CALM2, CALML6, 109380340 [CALM], 109383794 [CALM], 109383796 [CALM])
  CALM3 group -> MYLK3/MYLK2/MYLK; PDE1C/PDE1B/PDE1A; ADCY1/ADCY3/ADCY8
  CALM3 group is linked to Calcium cation (relation type not given)
  CALM3 group --- NOS1/NOS2/NOS3
  PPP3CB group (PPP3CB, PPP3CC, PPP3CA, PPP3R1) --- CALM3 group
  PPP3CB group -> NFATC1 group (NFATC1, NFATC2, NFATC3, NFATC4); TFEB (dephosphorylation)
  CAMK1 group (CAMK1, CAMK1D, CAMK1G, CAMK2G, CAMK2B, CAMK2A, CAMK2D, CAMK4) --- CALM3 group
  EGF group (EGF, TGFA, PDGFA, PDGFB, PDGFC, PDGFD, FGF1, FGF2, FGF5, FGF9, FGF18, FGF8, FGF17, FGF16, FGF3, FGF4, FGF22, FGF6, FGF10, FGF7, FGF20, FGF19, FGF21, FGF23, VEGFA, VEGFB, VEGFC, VEGFD, NGF, HGF, MST1, GDNF) -> EGFR group (EGFR, ERBB2, ERBB3, ERBB4, PDGFRA, PDGFRB, FGFR1, FGFR2, FGFR3, FGFR4, FLT1, FLT4, KDR, NTRK1, NTRK2, NTRK3, MET, MST1R, RET, 109390085 [FLT1], 109374619 [NTRK2])
  EGFR group -> PLCG1/PLCG2
  PLCG1/PLCG2 is linked to ITPR1/ITPR3/109372316 [ITPR2] via D-myo-Inositol 1,4,5-trisphosphate
  PLCG1/PLCG2 is linked to PRKCA/PRKCB/PRKCG via Diacylglycerol
  F2R group (F2R, BDKRB1, BDKRB2, CHRM1, CHRM2, CHRM3, ADRA1A, ADRA1B, ADRA1D, HRH1, HTR2C, HTR2B, HTR2A, AGTR1, GRPR, CCKAR, CCKBR, CXCR4, EDNRA, EDNRB, NTSR1, TACR1, TACR2, TACR3, AVPR1A, AVPR1B, OXTR, LHCGR, PTGER1, PTGER3, PTGFR, TBXA2R, PTAFR, TRHR, LTB4R2, CYSLTR1, CYSLTR2, GRM1, GRM5, 109389152 [TRHR]) -> GNA11 group (GNA11, GNA14, GNA15, 109385746 [GNAQ])
  GNA11 group -> PLCB4 group (PLCB4, PLCB1, PLCB2, PLCB3)
  PLCB4 group is linked to ITPR1/ITPR3/109372316 [ITPR2] via D-myo-Inositol 1,4,5-trisphosphate
  PLCB4 group is linked to PRKCA/PRKCB/PRKCG via Diacylglycerol
  109378262 [TRBV] -> PLCG1/PLCG2
  109380957 [PLCE] is linked to ITPR1/ITPR3/109372316 [ITPR2] via D-myo-Inositol 1,4,5-trisphosphate
  109380957 [PLCE] is linked to PRKCA/PRKCB/PRKCG via Diacylglycerol
  109380957 [PLCE] is linked to 3',5'-Cyclic AMP (relation type not given)
  PLCZ1 is linked to ITPR1/ITPR3/109372316 [ITPR2] via D-myo-Inositol 1,4,5-trisphosphate
  PLCZ1 is linked to PRKCA/PRKCB/PRKCG via Diacylglycerol
  CASQ1/CASQ2 --- the complex of 109375422 [TRDN] + 109377781 [ASPH] + RYR3 group
  PTK2B is linked to Calcium cation (relation type not given)
  CD38 is linked to RYR3 group via Cyclic ADP-ribose
  CD38 is linked to ATP and NADH (relation type not given)
  CD38 is linked to TPCN1/TPCN2 via Nicotinic acid adenine dinucleotide phosphate
  TPCN1/TPCN2 is linked to Calcium cation (relation type not given)
  SPHK1/SPHK2 is linked to Sphingosine 1-phosphate (relation type not given)
  1-Phosphatidyl-1D-myo-inositol 3,5-bisphosphate is linked to TPCN1/TPCN2 and MCOLN1/MCOLN2/MCOLN3 (relation type not given)
  MCOLN1/MCOLN2/MCOLN3 is linked to Calcium cation (relation type not given)
  ITPKC/ITPKA/ITPKB is linked to Calcium cation (relation type not given)

## Genes
  TACR1 (109371185): substance-P receptor [K04222]
  PLCZ1 (109371226): 1-phosphatidylinositol 4,5-bisphosphate phosphodiesterase zeta-1 [K05861; EC 3.1.4.11]
  SLN (109371439): sarcolipin [K22642]
  CACNA1E (109371489): voltage-dependent R-type calcium channel subunit alpha-1E [K04852]
  P2RX3 (109371600): P2X purinoceptor 3 [K05217]
  ADRB2 (109371751): beta-2 adrenergic receptor [K04142]
  TACR2 (109371801): substance-K receptor [K04223]
  ARLN (109372154): uncharacterized protein C4orf3 homolog [K26467]
  CD38 (109372167): ADP-ribosyl cyclase/cyclic ADP-ribose hydrolase 1 [K01242; EC 3.2.2.6, 2.4.99.20]
  109372169: nicotinic acetylcholine receptor alpha-7 [K04809]
  SLC8A2 (109372224): sodium/calcium exchanger 2 isoform X1 [K05849]
  CALM3 (109372230): calmodulin [K02183]
  109372316: inositol 1,4,5-triphosphate receptor type 2 [K04959]
  ADCY8 (109372359): adenylate cyclase type 8 [K08048; EC 4.6.1.1]
  HTR2C (109372366): 5-hydroxytryptamine receptor 2C [K04157]
  NTRK2 (109372375): BDNF/NT-3 growth factors receptor-like [K04360; EC 2.7.10.1]
  STIM1 (109372433): stromal interaction molecule 1 isoform X1 [K16059]
  PPP3CB (109372443): serine/threonine-protein phosphatase 2B catalytic subunit beta isoform isoform X1 [K04348; EC 3.1.3.16]
  PRKCG (109372505): protein kinase C gamma type [K19663; EC 2.7.11.13]
  TACR3 (109372533): neuromedin-K receptor [K04224]
  CAMK2G (109372542): calcium/calmodulin-dependent protein kinase type II subunit gamma isoform X1 [K04515; EC 2.7.11.17]
  PPIF (109372639): peptidyl-prolyl cis-trans isomerase F, mitochondrial [K09565; EC 5.2.1.8]
  VDAC2 (109372707): voltage-dependent anion-selective channel protein 2 isoform X1 [K15040]
  MCU (109372784): calcium uniporter protein, mitochondrial [K20858]
  MCOLN3 (109372902): mucolipin-3 [K04994]
  MCOLN2 (109372907): mucolipin-2 isoform X1 [K04993]
  PDGFC (109372936): platelet-derived growth factor C isoform X1 [K05450]
  ADCY1 (109373011): adenylate cyclase type 1 [K08041; EC 4.6.1.1]
  CAMK2B (109373019): calcium/calmodulin-dependent protein kinase type II subunit beta isoform X1 [K04515; EC 2.7.11.17]
  FGFR1 (109373149): fibroblast growth factor receptor 1 isoform X1 [K04362; EC 2.7.10.1]
  RYR3 (109373426): ryanodine receptor 3 [K04963]
  CHRM5 (109373436): muscarinic acetylcholine receptor M5 [K04133]
  FGF5 (109373530): fibroblast growth factor 5 isoform X1 [K04358]
  GNAL (109373565): guanine nucleotide-binding protein G(olf) subunit alpha isoform X1 [K04633]
  TNNC1 (109373868): troponin C, slow skeletal and cardiac muscles [K05865]
  109373962: ryanodine receptor 2 [K04962]
  SLC25A5 (109374086): solute carrier family 25 (mitochondrial adenine nucleotide translocator), member 4/5/6/31 [K05863]
  TRHR (109374124): thyrotropin-releasing hormone receptor [K04282]
  FGF2 (109374154): fibroblast growth factor 2 [K18497]
  PHKG2 (109374179): phosphorylase b kinase gamma catalytic chain, liver/testis isoform [K00871; EC 2.7.11.19]
  ORAI3 (109374195): protein orai-3 [K16058]
  PDE1C (109374306): calcium/calmodulin-dependent 3',5'-cyclic nucleotide phosphodiesterase 1C [K13755; EC 3.1.4.17]
  PLN (109374595): cardiac phospholamban [K05852]
  109374619: BDNF/NT-3 growth factors receptor [K04360; EC 2.7.10.1]
  PHKA1 (109374771): phosphorylase b kinase regulatory subunit alpha, skeletal muscle isoform isoform X1 [K07190]
  CACNA1F (109374806): voltage-dependent L-type calcium channel subunit alpha-1F isoform X1 [K04853]
  ITPKC (109374851): inositol-trisphosphate 3-kinase C [K00911; EC 2.7.1.127]
  HTR2B (109374899): 5-hydroxytryptamine receptor 2B [K04157]
  CAMK2A (109375001): calcium/calmodulin-dependent protein kinase type II subunit alpha isoform X1 [K04515; EC 2.7.11.17]
  PDGFRB (109375002): platelet-derived growth factor receptor beta isoform X1 [K05089; EC 2.7.10.1]
  HTR2A (109375158): 5-hydroxytryptamine receptor 2A [K04157]
  MST1R (109375340): macrophage-stimulating protein receptor isoform X1 [K05100; EC 2.7.10.1]
  109375422: triadin [K23449]
  GRM5 (109375479): LOW QUALITY PROTEIN: metabotropic glutamate receptor 5 [K04604]
  SLC25A6 (109375563): ADP/ATP translocase 3 [K05863]
  AGTR1 (109375864): type-1 angiotensin II receptor [K04166]
  PPP3CC (109375958): serine/threonine-protein phosphatase 2B catalytic subunit gamma isoform isoform X1 [K04348; EC 3.1.3.16]
  ADCY2 (109375976): adenylate cyclase type 2 [K08042; EC 4.6.1.1]
  MST1 (109376002): hepatocyte growth factor-like protein isoform X1 [K23441]
  P2RX2 (109376154): P2X purinoceptor 2 isoform X1 [K05216]
  P2RX6 (109376246): P2X purinoceptor 6 isoform X1 [K05221]
  PHKG1 (109376279): phosphorylase b kinase gamma catalytic chain, skeletal muscle/heart isoform [K00871; EC 2.7.11.19]
  109377479: ryanodine receptor 2 [K04962]
  FGF9 (109377773): fibroblast growth factor 9 isoform X1 [K04358]
  109377781: aspartyl/asparaginyl beta-hydroxylase-like isoform X1 [K00476; EC 1.14.11.16]
  AVPR1A (109378011): vasopressin V1a receptor [K04226]
  109378262: T-cell receptor beta chain V region [K10785]
  PLCG2 (109378365): 1-phosphatidylinositol 4,5-bisphosphate phosphodiesterase gamma-2 [K05859; EC 3.1.4.11]
  PLCB4 (109378976): 1-phosphatidylinositol 4,5-bisphosphate phosphodiesterase beta-4 [K05858; EC 3.1.4.11]
  PLCB1 (109378977): 1-phosphatidylinositol 4,5-bisphosphate phosphodiesterase beta-1 [K05858; EC 3.1.4.11]
  PPP3R1 (109379237): calcineurin subunit B type 1 [K06268]
  FGF18 (109379381): fibroblast growth factor 18 [K04358]
  EGF (109379436): pro-epidermal growth factor [K04357]
  PTK2B (109379535): protein-tyrosine kinase 2-beta isoform X1 [K05871; EC 2.7.10.2]
  FGF8 (109379623): fibroblast growth factor 8 isoform X1 [K04358]
  PLCG1 (109379925): 1-phosphatidylinositol 4,5-bisphosphate phosphodiesterase gamma-1 isoform X1 [K01116; EC 3.1.4.11]
  TNNC2 (109379974): troponin C, skeletal muscle [K12042]
  NTSR1 (109380044): neurotensin receptor type 1 [K04211]
  109380071: guanine nucleotide-binding protein G(s) subunit alpha isoforms XLas isoform X1 [K04632]
  109380072: neuroendocrine secretory protein 55 [K04632]
  DRD1 (109380134): D(1A) dopamine receptor [K04144]
  PDGFA (109380137): platelet-derived growth factor subunit A [K04359]
  HRH2 (109380210): histamine H2 receptor isoform X1 [K04150]
  PRKCA (109380289): protein kinase C alpha type isoform X1 [K02677; EC 2.7.11.13]
  109380340: calmodulin-like [K02183]
  CACNA1S (109380439): voltage-dependent L-type calcium channel subunit alpha-1S [K04857]
  PLCD4 (109380562): 1-phosphatidylinositol 4,5-bisphosphate phosphodiesterase delta-4 isoform X1 [K05857; EC 3.1.4.11]
  MRLN (109380634): myoregulin [K22643]
  CACNA1G (109380706): voltage-dependent T-type calcium channel subunit alpha-1G isoform X1 [K04854]
  ERBB2 (109380800): receptor tyrosine-protein kinase erbB-2 isoform X1 [K05083; EC 2.7.10.1]
  GRM1 (109380898): metabotropic glutamate receptor 1 [K04603]
  HTR7 (109380910): 5-hydroxytryptamine receptor 7 isoform X1 [K04163]
  109380957: 1-phosphatidylinositol 4,5-bisphosphate phosphodiesterase epsilon-1 isoform X1 [K05860; EC 3.1.4.11]
  KDR (109381812): vascular endothelial growth factor receptor 2 isoform X1 [K05098; EC 2.7.10.1]
  PDGFRA (109381815): platelet-derived growth factor receptor alpha isoform X1 [K04363; EC 2.7.10.1]
  NFATC2 (109381836): nuclear factor of activated T-cells, cytoplasmic 2 [K17332]
  F2R (109381883): proteinase-activated receptor 1 isoform X1 [K03914]
  SLC8A3 (109382076): sodium/calcium exchanger 3 isoform X1 [K05849]
  ADORA2B (109382179): adenosine receptor A2b [K04267]
  NOS1 (109382238): nitric oxide synthase, brain [K13240; EC 1.14.13.39]
  TPCN1 (109382261): two pore calcium channel protein 1 [K16896]
  FGF17 (109382437): fibroblast growth factor 17 isoform X1 [K04358]
  GRIN1 (109382502): glutamate receptor ionotropic, NMDA 1 [K05208]
  CACNA1B (109382541): voltage-dependent N-type calcium channel subunit alpha-1B [K04849]
  VDAC1 (109382625): voltage-dependent anion-selective channel protein 1 isoform X1 [K05862]
  CALM1 (109382670): calmodulin [K02183]
  STIM2 (109382691): stromal interaction molecule 2 [K18196]
  CCKAR (109382695): cholecystokinin receptor type A isoform X1 [K04194]
  BDKRB2 (109382719): B2 bradykinin receptor [K03916]
  BDKRB1 (109382720): B1 bradykinin receptor [K03915]
  VEGFA (109382864): vascular endothelial growth factor A [K05448]
  TFEB (109382919): transcription factor EB [K15590]
  FGFR2 (109383003): fibroblast growth factor receptor 2 isoform X1 [K05093; EC 2.7.10.1]
  MYLK3 (109383050): myosin light chain kinase 3 isoform X1 [K00907; EC 2.7.11.18]
  PHKB (109383104): phosphorylase b kinase regulatory subunit beta isoform X1 [K07190]
  GRIN2B (109383120): glutamate receptor ionotropic, NMDA 2B [K05210]
  NFATC1 (109383198): nuclear factor of activated T-cells, cytoplasmic 1 isoform X1 [K04446]
  ADCY7 (109383261): adenylate cyclase type 7 isoform X1 [K08047; EC 4.6.1.1]
  PTGFR (109383483): prostaglandin F2-alpha receptor [K04262]
  GRIN2C (109383627): glutamate receptor ionotropic, NMDA 2C [K05211]
  SPHK1 (109383749): sphingosine kinase 1 isoform X1 [K04718; EC 2.7.1.91]
  109383794: calmodulin-like protein 3 [K02183]
  109383796: calmodulin-like [K02183]
  ADRA1D (109383819): alpha-1D adrenergic receptor [K04137]
  ITPKA (109383962): inositol-trisphosphate 3-kinase A [K00911; EC 2.7.1.127]
  PLCB2 (109383976): LOW QUALITY PROTEIN: 1-phosphatidylinositol 4,5-bisphosphate phosphodiesterase beta-2 [K05858; EC 3.1.4.11]
  CHRM1 (109384108): muscarinic acetylcholine receptor M1 [K04129]
  VEGFB (109384216): vascular endothelial growth factor B isoform X1 [K16858]
  PLCB3 (109384329): 1-phosphatidylinositol 4,5-bisphosphate phosphodiesterase beta-3 isoform X1 [K05858; EC 3.1.4.11]
  MYLK2 (109384471): myosin light chain kinase 2, skeletal/cardiac muscle [K00907; EC 2.7.11.18]
  ORAI2 (109385064): protein orai-2 [K16057]
  NOS2 (109385084): nitric oxide synthase, inducible isoform X1 [K13241; EC 1.14.13.39]
  PLCD1 (109385184): 1-phosphatidylinositol 4,5-bisphosphate phosphodiesterase delta-1 isoform X1 [K05857; EC 3.1.4.11]
  ADCY3 (109385186): adenylate cyclase type 3 isoform X1 [K08043; EC 4.6.1.1]
  CHRM3 (109385340): muscarinic acetylcholine receptor M3 [K04131]
  TGFA (109385384): protransforming growth factor alpha isoform X1 [K08774]
  PRKACB (109385440): cAMP-dependent protein kinase catalytic subunit beta isoform X1 [K04345; EC 2.7.11.11]
  SLC8A1 (109385540): sodium/calcium exchanger 1 isoform X1 [K05849]
  CYSLTR1 (109385655): cysteinyl leukotriene receptor 1 [K04322]
  FGF16 (109385680): fibroblast growth factor 16 [K04358]
  109385746: guanine nucleotide-binding protein G(q) subunit alpha-like [K04634]
  GNA14 (109385757): guanine nucleotide-binding protein subunit alpha-14 isoform X1 [K04636]
  ATP2A1 (109385859): sarcoplasmic/endoplasmic reticulum calcium ATPase 1 isoform X1 [K05853; EC 7.2.2.10]
  CACNA1H (109385981): voltage-dependent T-type calcium channel subunit alpha-1H isoform X1 [K04855]
  P2RX7 (109386041): P2X purinoceptor 7 [K05220]
  ATP2A2 (109386055): sarcoplasmic/endoplasmic reticulum calcium ATPase 2 [K05853; EC 7.2.2.10]
  P2RX4 (109386080): P2X purinoceptor 4 [K05218]
  ORAI1 (109386109): calcium release-activated calcium channel protein 1 isoform X1 [K16056]
  VDAC3 (109386288): voltage-dependent anion-selective channel protein 3 isoform X1 [K15041]
  AVPR1B (109386473): vasopressin V1b receptor [K04227]
  CASQ1 (109386480): calsequestrin-1 [K23468]
  ATP2B4 (109386487): plasma membrane calcium-transporting ATPase 4 isoform X1 [K05850; EC 7.2.2.10]
  PRKCB (109386578): protein kinase C beta type isoform X1 [K19662; EC 2.7.11.13]
  PTAFR (109386687): platelet-activating factor receptor [K04279]
  GDNF (109387040): glial cell line-derived neurotrophic factor isoform X1 [K05452]
  CYSLTR2 (109387120): cysteinyl leukotriene receptor 2 [K04323]
  GRIN2A (109387184): glutamate receptor ionotropic, NMDA 2A [K05209]
  HRH1 (109387257): histamine H1 receptor [K04149]
  OXTR (109387270): oxytocin receptor [K04229]
  ATP2B2 (109387285): plasma membrane calcium-transporting ATPase 2 isoform X1 [K05850; EC 7.2.2.10]
  CAMK1 (109387299): calcium/calmodulin-dependent protein kinase type 1 [K08794; EC 2.7.11.17]
  VEGFC (109387670): vascular endothelial growth factor C isoform X1 [K05449]
  MYLK (109388085): myosin light chain kinase, smooth muscle isoform X1 [K00907; EC 2.7.11.18]
  EGFR (109388365): epidermal growth factor receptor isoform X1 [K04361; EC 2.7.10.1]
  PTGER3 (109388507): prostaglandin E2 receptor EP3 subtype isoform X1 [K04260]
  CHRM2 (109388540): muscarinic acetylcholine receptor M2 isoform X1 [K04130]
  TBXA2R (109388620): thromboxane A2 receptor isoform X1 [K04264]
  GNA11 (109388624): guanine nucleotide-binding protein subunit alpha-11 [K04635]
  GNA15 (109388646): guanine nucleotide-binding protein subunit alpha-15 [K04637]
  CACNA1C (109388950): voltage-dependent L-type calcium channel subunit alpha-1C isoform X1 [K04850]
  EDNRB (109389071): endothelin B receptor [K04198]
  109389152: thyrotropin-releasing hormone receptor [K04282]
  FGF19 (109389288): fibroblast growth factor 19 [K22603]
  FGF3 (109389289): fibroblast growth factor 3 [K04358]
  FGF4 (109389290): fibroblast growth factor 4 [K04358]
  TPCN2 (109389312): two pore calcium channel protein 2 [K14077]
  MET (109389346): hepatocyte growth factor receptor [K05099; EC 2.7.10.1]
  NFATC3 (109389408): nuclear factor of activated T-cells, cytoplasmic 3 isoform X1 [K17333]
  NOS3 (109389680): nitric oxide synthase, endothelial [K13242; EC 1.14.13.39]
  FGFR4 (109389796): fibroblast growth factor receptor 4 isoform X1 [K05095; EC 2.7.10.1]
  LHCGR (109389900): lutropin-choriogonadotropic hormone receptor [K04248]
  CALM2 (109389917): calmodulin [K02183]
  109390085: vascular endothelial growth factor receptor kdr-like [K05096; EC 2.7.10.1]
  CAMK2D (109390284): calcium/calmodulin-dependent protein kinase type II subunit delta isoform X1 [K04515; EC 2.7.11.17]
  ERBB4 (109390432): receptor tyrosine-protein kinase erbB-4 [K05085; EC 2.7.10.1]
  CAMK1D (109390487): calcium/calmodulin-dependent protein kinase type 1D [K08794; EC 2.7.11.17]
  FGF22 (109390582): fibroblast growth factor 22 [K04358]
  GRIN3B (109390640): glutamate receptor ionotropic, NMDA 3B isoform X1 [K05214]
  109390884: solute carrier family 25 (mitochondrial adenine nucleotide translocator), member 4/5/6/31 [K05863]
  FGFR3 (109390958): fibroblast growth factor receptor 3 isoform X1 [K05094; EC 2.7.10.1]
  GRIN2D (109390975): glutamate receptor ionotropic, NMDA 2D [K05212]
  FGF21 (109391024): fibroblast growth factor 21 [K22429]
  SPHK2 (109391059): sphingosine kinase 2 isoform X1 [K04718; EC 2.7.1.91]
  HRC (109391086): sarcoplasmic reticulum histidine-rich calcium-binding protein isoform X1 [K23450]
  CALML6 (109391149): calmodulin-like protein 6 [K02183]
  ITPKB (109391452): inositol-trisphosphate 3-kinase B [K00911; EC 2.7.1.127]
  HTR5A (109391502): 5-hydroxytryptamine receptor 5A [K04161]
  CAMK4 (109391534): calcium/calmodulin-dependent protein kinase type IV [K05869; EC 2.7.11.17]
  ADRA1A (109391742): alpha-1A adrenergic receptor isoform X1 [K04135]
  PDE1B (109391854): calcium/calmodulin-dependent 3',5'-cyclic nucleotide phosphodiesterase 1B isoform X1 [K13755; EC 3.1.4.17]
  P2RX5 (109391881): P2X purinoceptor 5 [K05219]
  P2RX1 (109391888): P2X purinoceptor 1 [K05215]
  ATP2A3 (109391912): sarcoplasmic/endoplasmic reticulum calcium ATPase 3 isoform X1 [K05853; EC 7.2.2.10]
  ADRB1 (109392029): beta-1 adrenergic receptor [K04141]
  ADCY9 (109392133): adenylate cyclase type 9 [K08049; EC 4.6.1.1]
  CACNA1I (109392231): voltage-dependent T-type calcium channel subunit alpha-1I [K04856]
  PDGFB (109392273): platelet-derived growth factor subunit B isoform X1 [K17386]
  HGF (109392334): hepatocyte growth factor isoform X1 [K05460]
  109392355: voltage-dependent anion channel protein 2 [K15040]
  PPP3CA (109392365): serine/threonine-protein phosphatase 2B catalytic subunit alpha isoform isoform X1 [K04348; EC 3.1.3.16]
  ITPR3 (109392407): inositol 1,4,5-trisphosphate receptor type 3 [K04960]
  FGF23 (109392469): fibroblast growth factor 23 [K22428]
  FGF6 (109392478): fibroblast growth factor 6 [K04358]
  109392584: dopamine receptor D5 [K05840]
  DRD5 (109392585): dopamine receptor D5 [K05840]
  PDE1A (109392611): calcium/calmodulin-dependent 3',5'-cyclic nucleotide phosphodiesterase 1A isoform X1 [K13755; EC 3.1.4.17]
  CXCR4 (109392711): C-X-C chemokine receptor type 4 [K04189]
  EDNRA (109392738): endothelin-1 receptor [K04197]
  FLT4 (109392740): vascular endothelial growth factor receptor 3 isoform X1 [K05097; EC 2.7.10.1]
  ATP2B1 (109392787): plasma membrane calcium-transporting ATPase 1 [K05850; EC 7.2.2.10]
  CASQ2 (109392802): calsequestrin-2 [K23445]
  NGF (109392809): beta-nerve growth factor [K02582]
  FGF10 (109392844): fibroblast growth factor 10 [K04358]
  NTRK1 (109393379): high affinity nerve growth factor receptor [K03176; EC 2.7.10.1]
  ADRB3 (109393585): beta-3 adrenergic receptor [K04143]
  ADCY4 (109393593): adenylate cyclase type 4 [K08044; EC 4.6.1.1]
  NFATC4 (109393596): nuclear factor of activated T-cells, cytoplasmic 4 isoform X1 [K17334]
  LTB4R2 (109393629): leukotriene B4 receptor 2 [K04297]
  FGF1 (109393705): fibroblast growth factor 1 isoform X1 [K18496]
  ADRA1B (109394203): alpha-1B adrenergic receptor [K04136]
  PRKACA (109394225): cAMP-dependent protein kinase catalytic subunit alpha isoform X1 [K04345; EC 2.7.11.11]
  CACNA1A (109394251): voltage-dependent P/Q-type calcium channel subunit alpha-1A isoform X1 [K04344]
  PTGER1 (109394278): prostaglandin E2 receptor EP1 subtype isoform X1 [K04258]
  ATP2B3 (109394331): plasma membrane calcium-transporting ATPase 3 isoform X1 [K05850; EC 7.2.2.10]
  FGF7 (109394542): fibroblast growth factor 7 [K04358]
  FGF20 (109394578): fibroblast growth factor 20 [K04358]
  NTRK3 (109394772): NT-3 growth factor receptor isoform X1 [K05101; EC 2.7.10.1]
  ADORA2A (109394916): adenosine receptor A2a [K04266]
  PDGFD (109394938): platelet-derived growth factor D isoform X1 [K05450]
  SLC25A31 (109394950): ADP/ATP translocase 4 [K05863]
  PLCD3 (109394976): 1-phosphatidylinositol 4,5-bisphosphate phosphodiesterase delta-3 [K05857; EC 3.1.4.11]
  GRIN3A (109395037): glutamate receptor ionotropic, NMDA 3A [K05213]
  FLT1 (109395227): vascular endothelial growth factor receptor 1 isoform X1 [K05096; EC 2.7.10.1]
  GRPR (109395309): gastrin-releasing peptide receptor [K04169]
  109395341: ryanodine receptor 1 [K04961]
  RET (109395552): proto-oncogene tyrosine-protein kinase receptor Ret isoform X1 [K05126; EC 2.7.10.1]
  HTR6 (109395568): 5-hydroxytryptamine receptor 6 isoform X1 [K04162]
  PHKA2 (109395578): phosphorylase b kinase regulatory subunit alpha, liver isoform isoform X1 [K07190]
  ITPR1 (109395800): inositol 1,4,5-trisphosphate receptor type 1 [K04958]
  SLC25A4 (109395862): ADP/ATP translocase 1 [K05863]
  VEGFD (109395927): vascular endothelial growth factor D isoform X1 [K05449]
  CACNA1D (109395944): voltage-dependent L-type calcium channel subunit alpha-1D isoform X1 [K04851]
  MCOLN1 (109396081): mucolipin-1 isoform X1 [K04992]
  CAMK1G (109396120): calcium/calmodulin-dependent protein kinase type 1G isoform X1 [K08794; EC 2.7.11.17]
  CCKBR (109396479): gastrin/cholecystokinin type B receptor [K04195]
  ERBB3 (109396911): receptor tyrosine-protein kinase erbB-3 isoform X1 [K05084; EC 2.7.10.1]

## Compounds on the reference map, across all species
ATP; NADH; Calcium cation; Diacylglycerol; 3',5'-Cyclic AMP; D-myo-Inositol 1,4,5-trisphosphate; Sodium cation; Sphingosine 1-phosphate; 1-Phosphatidyl-1D-myo-inositol 3,5-bisphosphate; Cyclic ADP-ribose; Nicotinic acid adenine dinucleotide phosphate

Name of this pathway: Calcium signaling pathway - Hipposideros armiger (great roundleaf bat)
KEGG pathway hai04020
Class: Environmental Information Processing > Signal transduction

Ca2+ that enters the cell from the outside is a principal source of signal Ca2+. Entry of Ca2+ is driven by the presence of a large electrochemical gradient across the plasma membrane. Cells use this external source of signal Ca2+ by activating various entry channels with widely different properties. The voltage-operated channels (VOCs) are found in excitable cells and generate the rapid Ca2+ fluxes that control fast cellular processes. There are many other Ca2+-entry channels, such as the receptor-operated channels (ROCs), for example the NMDA (N-methyl-D-aspartate) receptors (NMDARs) that respond to glutamate. There also are second-messenger-operated channels (SMOCs) and store-operated channels (SOCs). The other principal source of Ca2+ for signalling is the internal stores that are located primarily in the endoplasmic/sarcoplasmic reticulum (ER/SR), in which inositol-1,4,5-trisphosphate receptors (IP3Rs) or ryanodine receptors (RYRs) regulate the release of Ca2+. The principal activator of these channels is Ca2+ itself and this process of Ca2+-induced Ca2+ release is central to the mechanism of Ca2+ signalling. Various second messengers or modulators also control the release of Ca2+. IP3, which is generated by pathways using different isoforms of phospholipase C (PLCbeta, delta, epsilon, gamma and zeta), regulates the IP3Rs. Cyclic ADP-ribose (cADPR) releases Ca2+ via RYRs. Nicotinic acid adenine dinucleotide phosphate (NAADP) may activate a distinct Ca2+ release mechanism on separate acidic Ca2+ stores. Ca2+ release via the NAADP-sensitive mechanism may also feedback onto either RYRs or IP3Rs. cADPR and NAADP are generated by CD38. This enzyme might be sensitive to the cellular metabolism, as ATP and NADH inhibit it. The influx of Ca2+ from the environment or release from internal stores causes a very rapid and dramatic increase in cytoplasmic calcium concentration, which has been widely exploited for signal transduction. Some proteins, such as troponin C (TnC) involved in muscle contraction, directly bind to and sense Ca2+. However, in other cases Ca2+ is sensed through intermediate calcium sensors such as calmodulin (CALM).

## Related pathways
  MAPK signaling pathway; Phosphatidylinositol signaling system; Apoptosis; Long-term potentiation; Long-term depression
